5-phospho-alpha-D-ribose 1-diphosphate biosynthesis in Aerococcus agrisoli

Class: Metabolic intermediate biosynthesis. Proteins placed by automatic annotation (unreviewed entries).

Sub-pathway: 5-phospho-alpha-D-ribose 1-diphosphate from D-ribose 5-phosphate (route I)
Step 1 of 1: ribose-phosphate diphosphokinase (EC 2.7.6.1). Genes: prs (EF384_05210, A0A3N4H5Y9)
  D-ribose 5-phosphate + ATP = 5-phospho-alpha-D-ribose 1-diphosphate + AMP + H(+) [RHEA:15609]
